Gut microbiome atlas model msp_0830: Pantothenate and CoA biosynthesis
Organism: unclassified Rhodospirillaceae (metagenomic species pangenome msp_0830)
6 reactions.
The model file names no subsystems; reactions are grouped by the subsystem or pathway that their identifiers have in BiGG, VMH, KEGG or MetaCyc, so a group may be only a fragment of its pathway.

- CoA + apo-ACP -> Adenosine 3-5-bisphosphate + ACP in the cytosol. CoA:apo-[acyl-carrier-protein] pantetheinephosphotransferase (EC 2.7.8.7), no gene assigned.
- ATP + PAN -> ADP + 4-phosphopantothenate in the cytosol. ATP:pantothenate 4'-phosphotransferase (EC 2.7.1.33), no gene assigned.
- CTP + L-Cysteine + 4-phosphopantothenate -> PPi + CMP + (R)-4'-Phosphopantothenoyl-L-cysteine in the cytosol. phosphopantothenate-cysteine ligase (EC 6.3.2.5), no gene assigned.
- H+ + (R)-4'-Phosphopantothenoyl-L-cysteine -> CO2 + Phosphopantetheine in the cytosol. N-[(R)-4'-Phosphopantothenoyl]-L-cysteine carboxy-lyase (EC 4.1.1.36), no gene assigned.
- ATP + Phosphopantetheine <-> PPi + Dephospho-CoA in the cytosol. ATP:pantetheine-4'-phosphate adenylyltransferase (EC 2.7.7.3), no gene assigned.
- ATP + Dephospho-CoA -> ADP + CoA in the cytosol. ATP:dephospho-CoA 3'-phosphotransferase (EC 2.7.1.24), no gene assigned.